MapMan bin: Protein modification > lipidation > Cys-linked prenylation
Species: Triticum turgidum
Database: MapMan bin assignment (PLAZA 5.0)
Identifier: 18.3.2
Parent bin: Protein modification > lipidation
Child terms with annotated genes: Protein modification > lipidation > Cys-linked prenylation > type-I protein prenyltransferase heterodimer (7); Protein modification > lipidation > Cys-linked prenylation > farnesyl-L-cysteine lyase (FLCY) (2)

Protein modification > lipidation > Cys-linked prenylation > type-I protein prenyltransferase heterodimer (7):
TRITD3Av1G020920, TRITD3Av1G183880, TRITD3Bv1G025010, TRITD3Bv1G165400, TRITD5Av1G172550, TRITD5Bv1G163410, TRITD5Bv1G163440

Protein modification > lipidation > Cys-linked prenylation > farnesyl-L-cysteine lyase (FLCY) (2):
TRITD2Av1G292350, TRITD2Bv1G262080
